Lipoprotein biosynthesis (signal peptide cleavage) in Pseudidiomarina homiensis

Class: Protein modification. Proteins placed by automatic annotation (unreviewed entries).

Other members. Genes: lspA (CWI70_05415, A0A432Y5E1), lspA (CWI70_07880, A0A432Y6X4)
